MapMan bin: RNA processing > organelle machinery > ribonuclease activities > exo-/endoribonuclease (RNase J)
Species: Pisum sativum
Database: MapMan bin assignment (PLAZA 5.0)
Identifier: 16.11.1.4
Parent bin: RNA processing > organelle machinery > ribonuclease activities

Genes assigned to this bin (2):
- Psat4g062560
- Psat5g139840
